A KEGG organism pathway
Organism: Pectobacterium brasiliense (Prokaryotes > Bacteria > Enterobacteria > Pectobacterium)
Genes are placed on KEGG's reference pathway by orthology. The organism may not use every step.

Reaction sequence 1 (genes listed for only part of it)
1) Palmitoyl-CoA => trans-Hexadec-2-enoyl-CoA. Palmitoyl-CoA + FAD <=> trans-Hexadec-2-enoyl-CoA + FADH2 (R01279, EC 1.3.3.6, 1.3.99.-). Catalysed by acyl-CoA oxidase: B5S52_03765; acyl-CoA dehydrogenase: fadE (B5S52_05255).
2) trans-Hexadec-2-enoyl-CoA <=> (S)-3-Hydroxyhexadecanoyl-CoA. (S)-3-Hydroxyhexadecanoyl-CoA <=> trans-Hexadec-2-enoyl-CoA + H2O (R04738, EC 4.2.1.17). Catalysed by 3-hydroxyacyl-CoA dehydrogenase / enoyl-CoA hydratase / 3-hydroxybutyryl-CoA epimerase: B5S52_07380; 3-hydroxyacyl-CoA dehydrogenase / enoyl-CoA hydratase / 3-hydroxybutyryl-CoA epimerase / enoyl-CoA isomerase: B5S52_20875.
3) (S)-3-Hydroxyhexadecanoyl-CoA <=> 3-Oxopalmitoyl-CoA. (S)-3-Hydroxyhexadecanoyl-CoA + NAD+ <=> 3-Oxopalmitoyl-CoA + NADH + H+ (R04737, EC 1.1.1.35). Catalysed by 3-hydroxyacyl-CoA dehydrogenase / enoyl-CoA hydratase / 3-hydroxybutyryl-CoA epimerase: B5S52_07380; 3-hydroxyacyl-CoA dehydrogenase / enoyl-CoA hydratase / 3-hydroxybutyryl-CoA epimerase / enoyl-CoA isomerase: B5S52_20875.
4) 3-Oxopalmitoyl-CoA <=> Tetradecanoyl-CoA + Acetyl-CoA. Tetradecanoyl-CoA + Acetyl-CoA <=> CoA + 3-Oxopalmitoyl-CoA (R03991, EC 2.3.1.16). Catalysed by acetyl-CoA acyltransferase: B5S52_07375, B5S52_20880.
5) Tetradecanoyl-CoA => trans-Tetradec-2-enoyl-CoA. Tetradecanoyl-CoA + FAD <=> trans-Tetradec-2-enoyl-CoA + FADH2 (R03990, EC 1.3.3.6, 1.3.99.-). Catalysed by acyl-CoA oxidase: B5S52_03765; acyl-CoA dehydrogenase: fadE.
6) trans-Tetradec-2-enoyl-CoA <=> (S)-3-Hydroxytetradecanoyl-CoA. (S)-3-Hydroxytetradecanoyl-CoA <=> trans-Tetradec-2-enoyl-CoA + H2O (R04740, EC 4.2.1.17). Catalysed by 3-hydroxyacyl-CoA dehydrogenase / enoyl-CoA hydratase / 3-hydroxybutyryl-CoA epimerase: B5S52_07380; 3-hydroxyacyl-CoA dehydrogenase / enoyl-CoA hydratase / 3-hydroxybutyryl-CoA epimerase / enoyl-CoA isomerase: B5S52_20875.
7) (S)-3-Hydroxytetradecanoyl-CoA <=> 3-Oxotetradecanoyl-CoA. (S)-3-Hydroxytetradecanoyl-CoA + NAD+ <=> 3-Oxotetradecanoyl-CoA + NADH (R04739, EC 1.1.1.35). Catalysed by 3-hydroxyacyl-CoA dehydrogenase / enoyl-CoA hydratase / 3-hydroxybutyryl-CoA epimerase: B5S52_07380; 3-hydroxyacyl-CoA dehydrogenase / enoyl-CoA hydratase / 3-hydroxybutyryl-CoA epimerase / enoyl-CoA isomerase: B5S52_20875.
8) 3-Oxotetradecanoyl-CoA <=> Lauroyl-CoA + Acetyl-CoA. Lauroyl-CoA + Acetyl-CoA <=> CoA + 3-Oxotetradecanoyl-CoA (R03858, EC 2.3.1.16). Catalysed by acetyl-CoA acyltransferase: B5S52_07375, B5S52_20880.
9) Lauroyl-CoA => 2-trans-Dodecenoyl-CoA. Lauroyl-CoA + FAD <=> 2-trans-Dodecenoyl-CoA + FADH2 (R03857, EC 1.3.3.6, 1.3.99.-). Catalysed by acyl-CoA oxidase: B5S52_03765; acyl-CoA dehydrogenase: fadE.
10) 2-trans-Dodecenoyl-CoA <=> (S)-3-Hydroxydodecanoyl-CoA. (S)-3-Hydroxydodecanoyl-CoA <=> 2-trans-Dodecenoyl-CoA + H2O (R04170, EC 4.2.1.17). Catalysed by 3-hydroxyacyl-CoA dehydrogenase / enoyl-CoA hydratase / 3-hydroxybutyryl-CoA epimerase: B5S52_07380; 3-hydroxyacyl-CoA dehydrogenase / enoyl-CoA hydratase / 3-hydroxybutyryl-CoA epimerase / enoyl-CoA isomerase: B5S52_20875.
11) (S)-3-Hydroxydodecanoyl-CoA <=> 3-Oxododecanoyl-CoA. (S)-3-Hydroxydodecanoyl-CoA + NAD+ <=> 3-Oxododecanoyl-CoA + NADH + H+ (R04741, EC 1.1.1.35). Catalysed by 3-hydroxyacyl-CoA dehydrogenase / enoyl-CoA hydratase / 3-hydroxybutyryl-CoA epimerase: B5S52_07380; 3-hydroxyacyl-CoA dehydrogenase / enoyl-CoA hydratase / 3-hydroxybutyryl-CoA epimerase / enoyl-CoA isomerase: B5S52_20875.
12) 3-Oxododecanoyl-CoA <=> Decanoyl-CoA + Acetyl-CoA. Decanoyl-CoA + Acetyl-CoA <=> CoA + 3-Oxododecanoyl-CoA (R04742, EC 2.3.1.16). Catalysed by acetyl-CoA acyltransferase: B5S52_07375, B5S52_20880.
13) Decanoyl-CoA => trans-Dec-2-enoyl-CoA. Decanoyl-CoA + FAD <=> trans-Dec-2-enoyl-CoA + FADH2 (R04754, EC 1.3.3.6, 1.3.99.-). Catalysed by acyl-CoA oxidase: B5S52_03765; acyl-CoA dehydrogenase: fadE.
14) trans-Dec-2-enoyl-CoA <=> (S)-Hydroxydecanoyl-CoA. (S)-Hydroxydecanoyl-CoA <=> trans-Dec-2-enoyl-CoA + H2O (R04744, EC 4.2.1.17). Catalysed by 3-hydroxyacyl-CoA dehydrogenase / enoyl-CoA hydratase / 3-hydroxybutyryl-CoA epimerase: B5S52_07380; 3-hydroxyacyl-CoA dehydrogenase / enoyl-CoA hydratase / 3-hydroxybutyryl-CoA epimerase / enoyl-CoA isomerase: B5S52_20875.
15) (S)-Hydroxydecanoyl-CoA <=> 3-Oxodecanoyl-CoA. Reaction R04743. No gene is listed for this step.
16) 3-Oxodecanoyl-CoA <=> Octanoyl-CoA + Acetyl-CoA. Octanoyl-CoA + Acetyl-CoA <=> CoA + 3-Oxodecanoyl-CoA (R03778, EC 2.3.1.16). Catalysed by acetyl-CoA acyltransferase: B5S52_07375, B5S52_20880.
17) Octanoyl-CoA => trans-Oct-2-enoyl-CoA. Octanoyl-CoA + FAD <=> trans-Oct-2-enoyl-CoA + FADH2 (R03777, EC 1.3.3.6, 1.3.99.-). Catalysed by acyl-CoA oxidase: B5S52_03765; acyl-CoA dehydrogenase: fadE.
18) trans-Oct-2-enoyl-CoA <=> (S)-3-Hydroxyoctanoyl-CoA. (S)-3-Hydroxyoctanoyl-CoA <=> trans-Oct-2-enoyl-CoA + H2O (R04746, EC 4.2.1.17). Catalysed by 3-hydroxyacyl-CoA dehydrogenase / enoyl-CoA hydratase / 3-hydroxybutyryl-CoA epimerase: B5S52_07380; 3-hydroxyacyl-CoA dehydrogenase / enoyl-CoA hydratase / 3-hydroxybutyryl-CoA epimerase / enoyl-CoA isomerase: B5S52_20875.
19) (S)-3-Hydroxyoctanoyl-CoA <=> 3-Oxooctanoyl-CoA. (S)-3-Hydroxyoctanoyl-CoA + NAD+ <=> 3-Oxooctanoyl-CoA + NADH + H+ (R04745, EC 1.1.1.35). Catalysed by 3-hydroxyacyl-CoA dehydrogenase / enoyl-CoA hydratase / 3-hydroxybutyryl-CoA epimerase: B5S52_07380; 3-hydroxyacyl-CoA dehydrogenase / enoyl-CoA hydratase / 3-hydroxybutyryl-CoA epimerase / enoyl-CoA isomerase: B5S52_20875.
20) 3-Oxooctanoyl-CoA <=> Hexanoyl-CoA + Acetyl-CoA. Hexanoyl-CoA + Acetyl-CoA <=> CoA + 3-Oxooctanoyl-CoA (R04747, EC 2.3.1.16). Catalysed by acetyl-CoA acyltransferase: B5S52_07375, B5S52_20880.
21) Hexanoyl-CoA => trans-Hex-2-enoyl-CoA. Hexanoyl-CoA + FAD <=> trans-Hex-2-enoyl-CoA + FADH2 (R04751, EC 1.3.3.6, 1.3.99.-). Catalysed by acyl-CoA oxidase: B5S52_03765; acyl-CoA dehydrogenase: fadE.
22) trans-Hex-2-enoyl-CoA <=> (S)-Hydroxyhexanoyl-CoA. (S)-Hydroxyhexanoyl-CoA <=> trans-Hex-2-enoyl-CoA + H2O (R04749, EC 4.2.1.17). Catalysed by 3-hydroxyacyl-CoA dehydrogenase / enoyl-CoA hydratase / 3-hydroxybutyryl-CoA epimerase: B5S52_07380; 3-hydroxyacyl-CoA dehydrogenase / enoyl-CoA hydratase / 3-hydroxybutyryl-CoA epimerase / enoyl-CoA isomerase: B5S52_20875.
23) (S)-Hydroxyhexanoyl-CoA <=> 3-Oxohexanoyl-CoA. (S)-Hydroxyhexanoyl-CoA + NAD+ <=> 3-Oxohexanoyl-CoA + NADH + H+ (R04748, EC 1.1.1.35). Catalysed by 3-hydroxyacyl-CoA dehydrogenase / enoyl-CoA hydratase / 3-hydroxybutyryl-CoA epimerase: B5S52_07380; 3-hydroxyacyl-CoA dehydrogenase / enoyl-CoA hydratase / 3-hydroxybutyryl-CoA epimerase / enoyl-CoA isomerase: B5S52_20875.
24) 3-Oxohexanoyl-CoA <=> Butanoyl-CoA + Acetyl-CoA. Acetyl-CoA + Butanoyl-CoA <=> CoA + 3-Oxohexanoyl-CoA (R01177, EC 2.3.1.16). Catalysed by acetyl-CoA acyltransferase: B5S52_07375, B5S52_20880.
25) Butanoyl-CoA => Crotonoyl-CoA. Butanoyl-CoA + FAD <=> FADH2 + Crotonoyl-CoA (R01175, EC 1.3.3.6, 1.3.99.-). Catalysed by acyl-CoA oxidase: B5S52_03765; acyl-CoA dehydrogenase: fadE.
26) Crotonoyl-CoA <=> (S)-3-Hydroxybutanoyl-CoA. (S)-3-Hydroxybutanoyl-CoA <=> Crotonoyl-CoA + H2O (R03026, EC 4.2.1.17). Catalysed by 3-hydroxyacyl-CoA dehydrogenase / enoyl-CoA hydratase / 3-hydroxybutyryl-CoA epimerase: B5S52_07380; 3-hydroxyacyl-CoA dehydrogenase / enoyl-CoA hydratase / 3-hydroxybutyryl-CoA epimerase / enoyl-CoA isomerase: B5S52_20875.
27) (S)-3-Hydroxybutanoyl-CoA <=> Acetoacetyl-CoA. (S)-3-Hydroxybutanoyl-CoA + NAD+ <=> Acetoacetyl-CoA + NADH + H+ (R01975, EC 1.1.1.35). Catalysed by 3-hydroxyacyl-CoA dehydrogenase / enoyl-CoA hydratase / 3-hydroxybutyryl-CoA epimerase: B5S52_07380; 3-hydroxyacyl-CoA dehydrogenase / enoyl-CoA hydratase / 3-hydroxybutyryl-CoA epimerase / enoyl-CoA isomerase: B5S52_20875.
28) Acetoacetyl-CoA <=> Acetyl-CoA. 2 Acetyl-CoA <=> CoA + Acetoacetyl-CoA (R00238, EC 2.3.1.16). Catalysed by acetyl-CoA acyltransferase: B5S52_07375, B5S52_20880.

Further reactions
- Hexadecanoic acid <=> Palmitoyl-CoA. ATP + Hexadecanoic acid + CoA <=> AMP + Palmitoyl-CoA + Diphosphate (R01280, EC 6.2.1.3). Catalysed by long-chain-fatty-acid---CoA ligase: B5S52_03465, B5S52_11960.
- (S)-3-Hydroxybutanoyl-CoA <=> (R)-3-Hydroxybutanoyl-CoA (R03276, EC 5.1.2.3). Catalysed by 3-hydroxyacyl-CoA dehydrogenase / enoyl-CoA hydratase / 3-hydroxybutyryl-CoA epimerase: B5S52_07380; 3-hydroxyacyl-CoA dehydrogenase / enoyl-CoA hydratase / 3-hydroxybutyryl-CoA epimerase / enoyl-CoA isomerase: B5S52_20875.
- Acyl-carrier protein + Long-chain fatty acid <=> Long-chain acyl-[acyl-carrier protein]. ATP + Long-chain fatty acid + Acyl-carrier protein <=> AMP + Diphosphate + Long-chain acyl-[acyl-carrier protein] (R01406, EC 6.2.1.20). Catalysed by acyl-[acyl-carrier-protein]-phospholipid O-acyltransferase / long-chain-fatty-acid--[acyl-carrier-protein] ligase: B5S52_04360.
- cis,cis-3,6-Dodecadienoyl-CoA <=> trans,cis-Lauro-2,6-dienoyl-CoA (R04756, EC 5.3.3.8). Catalysed by 3-hydroxyacyl-CoA dehydrogenase / enoyl-CoA hydratase / 3-hydroxybutyryl-CoA epimerase / enoyl-CoA isomerase: B5S52_20875.
- Primary alcohol <=> Aldehyde. Primary alcohol + NAD+ <=> Aldehyde + NADH + H+ (R00623, EC 1.1.1.1). Catalysed by S-(hydroxymethyl)glutathione dehydrogenase / alcohol dehydrogenase: B5S52_13370; acetaldehyde dehydrogenase / alcohol dehydrogenase: B5S52_11715.

The pathway described above: Fatty acid degradation - Pectobacterium brasiliense
KEGG pathway pbra00071
Class: Metabolism > Lipid metabolism

Modules complete in this genome
- beta-Oxidation, acyl-CoA synthesis (M00086)
- beta-Oxidation (M00087)
